EMBL GEMs Streptomyces pristinaespiralis HCCB 10218: Glycine and Serine Metabolism
Organism: Streptomyces pristinaespiralis HCCB 10218
10 reactions and 17 genes.
The model file names no subsystems; reactions are grouped by the subsystem or pathway that their identifiers have in BiGG, VMH, KEGG or MetaCyc, so a group may be only a fragment of its pathway.

1. D-serine dehydrogenase
   NADP+ + D-Serine <=> 2-Aminomalonate semialdehyde + H+ + NADPH  (cytosol)
   Genes: H3L99_RS20335

2. L-serine dehydrogenase, EC 1.1.1.276
   NADP+ + L-Serine <=> 2-Aminomalonate semialdehyde + H+ + NADPH  (cytosol)
   Genes: H3L99_RS20335

3. Glycerate kinase, EC 2.7.1.31
   ATP + (R)-Glycerate => D-Glycerate 2-phosphate + ADP + H+  (cytosol)
   Genes: H3L99_RS10005

4. Phosphoglycerate dehydrogenase, EC 1.1.1.95
   3-Phospho-D-glycerate + NAD+ => 3-Phosphohydroxypyruvate + H+ + NADH  (cytosol)
   Genes: H3L99_RS34455 or serA or H3L99_RS09000

5. Phosphoserine transaminase, EC 2.6.1.52
   3-Phosphohydroxypyruvate + L-Glutamate => 2-Oxoglutarate + O-Phospho-L-serine  (cytosol)
   Genes: serC

6. Phosphoserine phosphatase (L-serine), EC 3.1.3.3
   H2O + O-Phospho-L-serine => Phosphate + L-Serine  (cytosol)
   Genes: H3L99_RS20205 or serB

7. Glycine hydroxymethyltransferase, reversible, EC 2.1.2.1
   L-Serine + 5,6,7,8-Tetrahydrofolate <=> Glycine + H2O + 5,10-Methylenetetrahydrofolate  (cytosol)
   Genes: glyA or H3L99_RS24375 or H3L99_RS21785

8. Glycine C-acetyltransferase, EC 2.3.1.37
   Acetyl-CoA + Glycine <=> L-2-Amino-3-oxobutanoate + CoA  (cytosol)
   Genes: H3L99_RS34675 or H3L99_RS00785

9. L-serine deaminase, EC 4.3.1.19
   L-Serine => Ammonium + Pyruvate  (cytosol)
   Genes: H3L99_RS24970 or ilvA

10. L-threonine dehydrogenase, EC 1.1.1.103
   NAD+ + L-Threonine => L-2-Amino-3-oxobutanoate + H+ + NADH  (cytosol)
   Genes: tdh or H3L99_RS32990

Genes: H3L99_RS20335, glyA, H3L99_RS24375, H3L99_RS21785, H3L99_RS34675, H3L99_RS00785, H3L99_RS10005, H3L99_RS34455, serA, H3L99_RS09000, serC, H3L99_RS20205, serB, H3L99_RS24970, ilvA, tdh, H3L99_RS32990